Organism: Burkholderia mallei ATCC 23344. Proteins placed by automatic annotation (unreviewed entries).

Member: 6-carboxytetrahydropterin synthase (EC 4.1.2.50). Genes: BMA0154 (A0A0H2WHR6)
  7,8-dihydroneopterin 3'-triphosphate + H2O = 6-carboxy-5,6,7,8-tetrahydropterin + triphosphate + acetaldehyde + 2 H(+) [RHEA:27966]
Member: 7-carboxy-7-deazaguanine synthase (EC 4.3.99.3). Genes: queE (BMA0153, A0A0H2WJA6)
  6-carboxy-5,6,7,8-tetrahydropterin + H(+) = 7-carboxy-7-carbaguanine + NH4(+) [RHEA:27974]

Pathway: 7-cyano-7-deazaguanine biosynthesis (purine metabolism) in Burkholderia mallei ATCC 23344.
